Pathway: Chloroalkane and chloroalkene degradation - Sanguibacter biliveldensis
KEGG pathway sbil00625
Organism: Sanguibacter biliveldensis (Prokaryotes > Bacteria > Actinomycetota > Sanguibacter)
Projected from a reference pathway through KEGG orthologs, so not all of it need apply to this organism.
Only part of this genome's gene assignments is listed here.
Class: Metabolism > Xenobiotics biodegradation and metabolism

[Reactions]
Formaldehyde => Formate. Formaldehyde + NAD+ + H2O <=> Formate + NADH + H+ (R00604, EC 1.2.1.46). Catalysed by glutathione-independent formaldehyde dehydrogenase: SANBI_000623.
trans-3-Chloro-2-propene-1-ol => trans-3-Chloroallyl aldehyde. trans-3-Chloro-2-propene-1-ol + NAD+ <=> trans-3-Chloroallyl aldehyde + NADH + H+ (R05233, EC 1.1.1.1). Catalysed by acetaldehyde dehydrogenase / alcohol dehydrogenase: adhE (SANBI_000952); alcohol dehydrogenase, propanol-preferring: SANBI_000042, SANBI_002212.
cis-3-Chloro-2-propene-1-ol => cis-3-Chloroallyl aldehyde. cis-3-Chloro-2-propene-1-ol + NAD+ <=> cis-3-Chloroallyl aldehyde + NADH + H+ (R05234, EC 1.1.1.1). Catalysed by acetaldehyde dehydrogenase / alcohol dehydrogenase: adhE; alcohol dehydrogenase, propanol-preferring: SANBI_000042, SANBI_002212.
